A KEGG organism pathway
Organism: Cytobacillus spongiae (Prokaryotes > Bacteria > Bacilli > Cytobacillus)
Projected from a reference pathway through KEGG orthologs, so not all of it need apply to this organism.

Reactions:
L-Selenocysteine => L-Alanine + Hydrogen selenide. L-Selenocysteine + Reduced acceptor <=> Hydrogen selenide + L-Alanine + Acceptor (R03599, EC 4.4.1.16). Catalysed by cysteine desulfurase / selenocysteine lyase: LS684_17680.
Hydrogen selenide => Selenophosphoric acid. ATP + Hydrogen selenide + H2O <=> AMP + Selenophosphoric acid + Orthophosphate (R03595, EC 2.7.9.3). Catalysed by selenide, water dikinase: selD (LS684_10380).
L-Seryl-tRNA(Sec) + Selenophosphoric acid => L-Selenocysteinyl-tRNA(Sec). L-Seryl-tRNA(Sec) + Selenophosphoric acid <=> L-Selenocysteinyl-tRNA(Sec) + Orthophosphate (R08219, EC 2.9.1.1). Catalysed by L-seryl-tRNA(Ser) seleniumtransferase: selA (LS684_10395), selA (LS684_22360).
Selenate => Adenylyl selenate. ATP + Selenate <=> Diphosphate + Adenylyl selenate (R04929, EC 2.7.7.4). Catalysed by sulfate adenylyltransferase: sat (LS684_22725).
L-Selenocysteine => L-Selenocystathionine. O-Phosphorylhomoserine + L-Selenocysteine <=> L-Selenocystathionine + Orthophosphate (R04944, EC 2.5.1.48). Catalysed by cystathionine gamma-synthase: LS684_21410.
L-Selenocystathionine => Selenohomocysteine. L-Selenocystathionine + H2O <=> Selenohomocysteine + Ammonia + Pyruvate (R04941, EC 4.4.1.13). Catalysed by cysteine-S-conjugate beta-lyase: metC (LS684_21415); cysteine-S-conjugate beta-lyase: LS684_17250.
Selenohomocysteine => L-Selenomethionine. Selenohomocysteine + 5-Methyltetrahydropteroyltri-L-glutamate <=> L-Selenomethionine + Tetrahydropteroyltri-L-glutamate (R09365, EC 2.1.1.13). Catalysed by 5-methyltetrahydrofolate--homocysteine methyltransferase: metH (LS684_21425); methionine synthase / methylenetetrahydrofolate reductase (NADH): LS684_21420.
L-Selenomethionine => Methaneselenol. L-Selenomethionine + H2O <=> Methaneselenol + Ammonia + 2-Oxobutanoate (R04770, EC 4.4.1.11). Catalysed by methionine-gamma-lyase: megL (LS684_16275).
L-Selenomethionine => Selenomethionyl-tRNA(Met). ATP + L-Selenomethionine + tRNA(Met) <=> AMP + Diphosphate + Selenomethionyl-tRNA(Met) (R04773, EC 6.1.1.10). Catalysed by methionyl-tRNA synthetase: metG (LS684_00240), metG (LS684_13775), metG (LS684_23605).
L-Selenocysteine => L-Selenocystathionine. O-Succinyl-L-homoserine + L-Selenocysteine <=> L-Selenocystathionine + Succinate (R04946, EC 2.5.1.48). Catalysed by cystathionine gamma-synthase: LS684_21410.
Selenite => Hydrogen selenide. Hydrogen selenide + 3 NADP+ + 3 H2O <=> Selenite + 3 NADPH + 5 H+ (R03596, EC 1.8.1.9). Catalysed by thioredoxin reductase (NADPH): trxB (LS684_18320), LS684_19865.
Methylselenic acid => Methaneselenol. 2 NADPH + 2 H+ + Methylselenic acid <=> 2 NADP+ + 2 H2O + Methaneselenol (R09372, EC 1.8.1.9). Catalysed by thioredoxin reductase (NADPH): trxB, LS684_19865.

Compounds on the reference map, across all species:
Protein; L-Alanine; Hydrogen selenide; Dimethyl selenide; Selenophosphoric acid; L-Selenomethionine; Selenomethionyl-tRNA(Met); Selenite; Adenylyl selenate; L-Selenocysteine; Se-Methyl-L-selenocysteine; Se-Methylselenomethionine; gamma-Glutamyl-Se-methylselenocysteine; Selenate; Selenohomocysteine; L-Selenocystathionine; Methaneselenol; L-Seryl-tRNA(Sec); L-Selenocysteinyl-tRNA(Sec); O-Phosphoseryl-tRNA(Sec); Selenodiglutathione; Glutathioselenol; Trimethylselenonium; 1-Methylseleno-N-acetyl-D-galactosamine; Methylselenic acid; Methylselenopyruvate; Methylselenocysteine Se-oxide

The pathway described above: Selenocompound metabolism - Cytobacillus spongiae
KEGG pathway cspg00450
Class: Metabolism > Metabolism of other amino acids
